Organism: Mariniblastus fucicola FC18, genome GCF_008087665.1 (Planctomycetota); 9 of 9 orthologous groups of one pathway present.

- LpxA, Acyl-[acyl carrier protein]--UDP-N-acetylglucosamine O-acyltransferase (COG1043; EC 2.3.1.129): MFFC18_RS19275 (WP_075083451.1, 269 aa)
- LpxC, UDP-3-O-acyl-N-acetylglucosamine deacetylase (COG0774; EC 3.5.1.108): MFFC18_RS19280 (WP_075083452.1, 296 aa)
- LpxD, UDP-3-O-[3-hydroxymyristoyl] glucosamine N-acyltransferase (COG1044; EC 2.3.1.191): MFFC18_RS09425 (WP_075082251.1, 351 aa)
- LpxB, Lipid A disaccharide synthetase (COG0763; EC 2.4.1.182): MFFC18_RS19980 (WP_075084103.1, 417 aa)
- LpxK, Tetraacyldisaccharide-1-P 4'-kinase (Lipid A 4'-kinase) (COG1663; EC 2.7.1.130): MFFC18_RS01805 (WP_084417160.1, 363 aa)
- KdsA, 3-deoxy-D-manno-octulosonic acid (KDO) 8-phosphate synthase (COG2877; EC 2.5.1.55): MFFC18_RS14615 (WP_075083312.1, 285 aa)
- KdsB, CMP-2-keto-3-deoxyoctulosonic acid synthetase (COG1212; EC 2.7.7.38): MFFC18_RS02270 (WP_075084763.1, 253 aa)
- KdtA, 3-deoxy-D-manno-octulosonic-acid transferase (COG1519; EC 2.4.99.12;EC 2.4.99.13): MFFC18_RS18025 (WP_157665064.1, 447 aa)
- LpxP, Palmitoleoyl-ACP: Kdo2-lipid-IV acyltransferase (COG1560; EC 2.3.1.242): MFFC18_RS05535 (WP_075081694.1, 308 aa)

Pathway or system: Lipid A biosynthesis.
